Cyanoamino acid metabolism in unclassified Oscillospiraceae (metagenomic species pangenome msp_0612)
Subsystem of Gut microbiome atlas model msp_0612, a genome-scale metabolic model of unclassified Oscillospiraceae (metagenomic species pangenome msp_0612). It holds 7 reactions.
The model file names no subsystems; reactions are grouped by the subsystem or pathway that their identifiers have in BiGG, VMH, KEGG or MetaCyc, so a group may be only a fragment of its pathway.

- NH3 + L-Glutamate -> 2 H2O + H+ + 4-Amino-4-cyanobutanoic acid in the cytosol. gamma-Amino-gamma-cyanobutanoate aminohydrolase (EC 3.5.5.1), no gene assigned.
- H2O + (R)-Amygdalin -> D-Glucose + (R)-Prunasin in the cytosol. amygdalin beta-glucosidase (EC 3.2.1.117), no gene assigned.
- H2O + (R)-Prunasin -> D-Glucose + Mandelonitrile in the cytosol. (R)-Prunasin beta-D-glucohydrolase (EC 3.2.1.118), no gene assigned.
- NH3 + Alanine -> 2 H2O + H+ + alpha-Aminopropiononitrile in the cytosol. alpha-Aminopropiononitrile aminohydrolase (EC 3.5.5.1), no gene assigned.
- L-Glutamate + L-3-Cyanoalanine <-> H2O + gamma-Glutamyl-beta-cyanoalanine in the cytosol. (5-Glutamyl)-peptide:amino-acid 5-glutamyltransferase (EC 2.3.2.2), no gene assigned.
- NH3 + L-Alanine -> 2 H2O + H+ + alpha-Aminopropiononitrile in the cytosol. nitrilase (EC 3.5.5.1), no gene assigned.
- L-Glutamate + 3-Aminopropiononitrile <-> H2O + gamma-Glutamyl-3-aminopropiononitrile in the cytosol. gamma-Glutamyl-beta-aminopropiononitrile amidohydrolase (EC 2.3.2.2), no gene assigned.